Isopentenyl diphosphate biosynthesis via mevalonate pathway in Sporosarcina luteola

Class: Isoprenoid biosynthesis. Proteins placed by automatic annotation (unreviewed entries).

Other members. Genes: SLU01_09880 (A0A511Z5F4), mvk (SLU01_09860, A0A511Z5F6)
